Organism: Corynebacterium pelargi. Proteins placed by automatic annotation (unreviewed entries).

Member: biotin carboxylase (EC 6.3.4.14). Genes: accB (CPELA_03420, A0A410W7N5)
  N(6)-biotinyl-L-lysyl-[protein] + hydrogencarbonate + ATP = N(6)-carboxybiotinyl-L-lysyl-[protein] + ADP + phosphate + H(+) [RHEA:13501]

Pathway: fatty acid biosynthesis (lipid metabolism) in Corynebacterium pelargi.
